MapMan bin: Cell cycle organisation > cytokinesis > endoplasmic reticulum (ER) reorganisation
Species: Zostera marina
Database: MapMan bin assignment (PLAZA 5.0)
Identifier: 13.4.5
Parent bin: Cell cycle organisation > cytokinesis
Child terms with annotated genes: Cell cycle organisation > cytokinesis > endoplasmic reticulum (ER) reorganisation > ER-associated protein (Reticulon) (9); Cell cycle organisation > cytokinesis > endoplasmic reticulum (ER) reorganisation > ER tubulae formation factor (RHD3/RL) (3); Cell cycle organisation > cytokinesis > endoplasmic reticulum (ER) reorganisation > regulatory E3 ubiquitin protein ligase (LUNAPARK) (4); Cell cycle organisation > cytokinesis > endoplasmic reticulum (ER) reorganisation > ER body formation factor (NAIP) (3)

Cell cycle organisation > cytokinesis > endoplasmic reticulum (ER) reorganisation > ER-associated protein (Reticulon) (9):
- Zosma02g03260
- Zosma03g01220
- Zosma03g37120
- Zosma06g06650
- Zosma03g23960
- Zosma05g03640
- Zosma03g14230
- Zosma01g09420
- Zosma01g40960

Cell cycle organisation > cytokinesis > endoplasmic reticulum (ER) reorganisation > ER tubulae formation factor (RHD3/RL) (3):
Zosma05g06080, Zosma04g04130, Zosma06g07990

Cell cycle organisation > cytokinesis > endoplasmic reticulum (ER) reorganisation > regulatory E3 ubiquitin protein ligase (LUNAPARK) (4):
Zosma05g23750, Zosma01g30920, Zosma03g20910, Zosma03g16470

Cell cycle organisation > cytokinesis > endoplasmic reticulum (ER) reorganisation > ER body formation factor (NAIP) (3):
Zosma03g20270, Zosma05g19780, Zosma06g21040
